Organism: Fictibacillus enclensis. Proteins placed by automatic annotation (unreviewed entries).

Member: thymidylate synthase (EC 2.1.1.45). Genes: thyA (AS030_12515, A0A0V8J967)
  dUMP + (6R)-5,10-methylene-5,6,7,8-tetrahydrofolate = 7,8-dihydrofolate + dTMP [RHEA:12104]

Pathway: dTTP biosynthesis (pyrimidine metabolism) in Fictibacillus enclensis.
